Protein glycosylation in Cryobacterium gelidum

Class: Protein modification. Proteins placed by automatic annotation (unreviewed entries).

Other members. Genes: E3T50_04760 (A0A4R9AYD6)
